Organism: Virgisporangium aurantiacum. Proteins placed by automatic annotation (unreviewed entries).

Sub-pathway: sn-glycerol 3-phosphate from glycerol
Step 1 of 1: glycerol kinase (EC 2.7.1.30). Genes: glpK_1 (Vau01_080300, A0A8J3ZAE7), glpK_2 (Vau01_080330, A0A8J3ZCR9)
  glycerol + ATP = sn-glycerol 3-phosphate + ADP + H(+) [RHEA:21644]

Pathway: glycerol degradation via glycerol kinase pathway (polyol metabolism) in Virgisporangium aurantiacum.
